Organism: Utricularia gibba
Source: MapMan bin assignment (PLAZA 5.0)

Genes assigned to this bin (8):
unitig_0.g676, unitig_19.g30022, unitig_22.g5193, unitig_26.g10236, unitig_46.g18010, unitig_578.g16539, unitig_8.g3678, unitig_8.g5030

MapMan bin: Protein biosynthesis > translation initiation > mRNA loading > mRNA poly-A-tail binding factor (PABP)
Identifier: 17.4.2.5
Parent bin: Protein biosynthesis > translation initiation > mRNA loading
